Organism: Lactuca sativa
Source: MapMan bin assignment (PLAZA 5.0)

Genes assigned to this bin (12):
Lsat_1_v5_gn_2_54280, Lsat_1_v5_gn_5_79980, Lsat_1_v5_gn_8_44041, Lsat_1_v5_gn_2_14960, Lsat_1_v5_gn_8_115821, Lsat_1_v5_gn_1_69561, Lsat_1_v5_gn_3_54900, Lsat_1_v5_gn_8_68601, Lsat_1_v5_gn_2_88581, Lsat_1_v5_gn_8_115781, Lsat_1_v5_gn_5_155800, Lsat_1_v5_gn_4_14360

MapMan bin: Phytohormone action > auxin > transport > polar auxin transport > auxin transporter (PIN)
Identifier: 11.2.4.1.1
Parent bin: Phytohormone action > auxin > transport > polar auxin transport
